Peptidoglycan recycling in Cyanobacterium stanieri PCC 7202

Class: Cell wall biogenesis. Proteins placed by automatic annotation (unreviewed entries).

Member: anhydro-N-acetylmuramic acid kinase (EC 2.7.1.170). Genes: anmK (Cyast_0163, K9YGR0)
  1,6-anhydro-N-acetyl-beta-muramate + ATP + H2O = N-acetyl-D-muramate 6-phosphate + ADP + H(+) [RHEA:24952]
